EMBL GEMs Bacillus marisflavi JCM 11544: genome-scale metabolic model of Bacillus marisflavi JCM 11544
Built automatically with CarveMe from the RefSeq genome (Machado et al. 2018, PMID 30192979).

The model has 1656 reactions, 1150 metabolites and 922 genes. Metabolites by compartment: cytosol 784, extracellular space 190, periplasm 176.
The model file names no subsystems; reactions are grouped by the subsystem or pathway that their identifiers have in BiGG, VMH, KEGG or MetaCyc, so a group may be only a fragment of its pathway.

Subsystems (reactions, genes):
- Exchange and demand reactions: 188, 0
- Transport, Inner Membrane: 122, 65
- Cell Envelope Biosynthesis: 116, 49
- Transport: 103, 125
- Nucleotide Salvage Pathway: 97, 61
- Glycerophospholipid metabolism: 93, 13
- Alternate Carbon Metabolism: 93, 81
- Cofactor and Prosthetic Group Biosynthesis: 85, 92
- Transport, Outer Membrane Porin: 82, 1
- Membrane Lipid Metabolism: 44, 32
- Transport, extracellular: 41, 45
- Inorganic Ion Transport and Metabolism: 33, 13
- Arginine and proline metabolism: 30, 33
- Amino acids and related molecules: 28, 25
- Methionine Metabolism: 25, 18
- Murein Recycling: 23, 11
- Reactions with no subsystem: 22, 18
- Tyrosine, Tryptophan, and Phenylalanine Metabolism: 20, 20
- Valine, leucine, and isoleucine metabolism: 19, 15
- Purine and Pyrimidine Biosynthesis: 19, 21
- Glycolysis / Gluconeogenesis: 19, 36
- Carbohydrates and related molecules: 15, 14
- Threonine and Lysine Metabolism: 14, 19
- Transport, Outer Membrane: 13, 1
- Nucleotides and nucleic acids: 13, 8
- Cysteine Metabolism: 13, 19
- Oxidative Phosphorylation: 13, 14
- Pyruvate metabolism: 9, 8
- Citric Acid Cycle: 9, 16
- Folate Metabolism: 9, 11
- Glycine and Serine Metabolism: 9, 11
- Pentose phosphate pathway: 9, 9
- Membrane Metabolism: 9, 1
- Histidine metabolism: 8, 8
- Murein Biosynthesis: 8, 7
- Lipids: 7, 15
- Alanine and Aspartate Metabolism: 7, 9
- Valine, leucine and isoleucine degradation: 7, 13
- 4 hydroxyphenylacetate catabolism: 6, 1
- Aromatic Compounds Degradation, B Ketoadipate pathway: 6, 2
- Galactose metabolism: 6, 3
- Lysine metabolism: 6, 4
- Glutamate metabolism: 6, 8
- Tyrosine metabolism: 5, 4
- Anaplerotic Reactions: 5, 6
- Amino Acid Metabolism: 4, 4
- Methylglyoxal Metabolism: 4, 7
- Glycine, serine and threonine metabolism: 4, 8
- Starch and sucrose metabolism: 4, 3
- Butanoate metabolism: 4, 5
- Membrane bioenergetics: 4, 9
- Pyrimidine metabolism: 4, 3
- Fatty Acid Metabolism: 4, 0
- Fatty acid synthesis: 4, 8
- NAD Metabolism: 4, 3
- Nitrogen metabolism: 4, 2
- Fatty Acid Degradation: 3, 9
- Nucleotide Metabolism: 3, 3
- Glycerolipid metabolism: 3, 6
- Purine metabolism: 3, 3
- Fatty acid activation: 3, 4
- Phosphate and sulfur: 3, 1
- Glyoxylate and dicarboxylate metabolism: 3, 5
- Glyoxylate Metabolism: 3, 2
- TCA cycle: 3, 8
- Coenzymes and prosthetic groups: 3, 3
- PHAs Metabolism: 2, 1
- Aromatic Acid Breakdown: 2, 1
- Vitamins and Cofactor Biosynthesis: 2, 2
- Propanoate metabolism: 2, 4
- Sulfur metabolism: 2, 2
- ATP-driven transport: 2, 3
- Alternate Carbon and Nitrogen source, Amines and Polyamines Metabolism: 2, 2
- Other Amino Acid Metabolism: 2, 2
- Riboflavin metabolism: 2, 2
- Fructose and mannose metabolism: 2, 2
- Central Metabolism: 2, 6
- Biomass and maintenance functions: 2, 5
- Gluconeogenesis: 2, 0
- Glycine, serine, alanine, and threonine metabolism: 2, 1
- Ubiquinone and other terpenoid-quinone biosynthesis: 1, 1
- Benzoate degradation: 1, 2
- Urea cycle and metabolism of amino groups: 1, 1
- Carbohydrate Metabolism: 1, 0
- Vitamins & Cofactor Biosynthesis: 1, 1
- Alternate Carbon, Butanediol Metabolism: 1, 3
- Purine metabolism (De novo): 1, 2
- Stickland Reaction: 1, 1
- Redox Metabolism: 1, 3
- Phenylalanine, tyrosine and tryptophan biosynthesis: 1, 2
- Cellulose Metabolism: 1, 0
- Other function: 1, 1
- Transport, ABC system: 1, 3
- Secondary transporters: 1, 1
- Folate biosynthesis: 1, 1
- Energy Metabolism: 1, 0
- Photosynthesis: 1, 0
- Respiratory chain: 1, 0
- One carbon pool by folate: 1, 1
- Fatty acid elongation: 1, 8
- Channel-type facilitator: 1, 6
- Laminarine Metabolism: 1, 1
- Inositol phosphate metabolism: 1, 0
- 1 2 Propanediol Catabolism: 1, 1
- Inositol Metabolism: 1, 1
- Wood Ljungadhl Pathway: 1, 0
- Nicotinate and nicotinamide metabolism: 1, 1
- Other: 1, 0
- Putative Transporters: 1, 1
- Starch metabolism: 1, 1
- Raffinose Metabolism: 1, 2
- Nucleotides: 1, 1
- Glycogen and sucrose metabolism: 1, 1
- Alanine, aspartate and glutamate metabolism: 1, 1
- Oxidoreduction of electron transfer metabolites: 1, 1
- Lipopolysaccharide biosynthesis: 1, 1
- Cofactor and Prosthetic Group Metabolism: 1, 4
- Thiamine metabolism: 1, 1
- Tryptophan metabolism: 1, 3
- Aminosugar metabolism: 1, 2

Biomass reaction Biomass reaction: 0.000215957 10-Formyltetrahydrofolate + 0.497466 L-Alanine + 0.000215957 S-Adenosyl-L-methionine + 0.286451 L-Arginine + 0.233442 L-Asparagine + 0.233442 L-Aspartate + 52.4155 ATP + 0.00504062 Calcium + 0.00504062 Chloride + 0.000557809 Coenzyme A + 9.68419e-05 Co2+ + 0.129292 CTP + 0.000686609 Cu2+ + 0.0886878 L-Cysteine + 0.0253397 DATP + 0.0261638 DCTP + 0.0261638 DGTP + 0.0253397 DTTP + 0.000215957 Flavin adenine dinucleotide oxidized + 0.00650293 Fe2+ + 0.00756142 Fe3+ + 0.254849 L-Glutamine + 0.254849 L-Glutamate + 0.59329 Glycine + 0.208303 GTP + 47.0666 H2O + 0.0917461 L-Histidine + 0.281354 L-Isoleucine + 0.189029 Potassium + 0.436303 L-Leucine + 0.332324 L-Lysine + 0.148832 L-Methionine + 0.00840103 Magnesium + 0.000215957 5,10-Methylenetetrahydrofolate + 0.000669178 Mn2+ + 9.68419e-05 Menaquinol 8 + 0.00177318 Nicotinamide adenine dinucleotide + 0.000432883 Nicotinamide adenine dinucleotide phosphate + 0.179414 L-Phenylalanine + 0.214074 L-Proline + 0.000215957 Pyridoxal 5'-phosphate + 0.000215957 Riboflavin + 0.208977 L-Serine + 0.004201 Sulfate + 0.000215957 5,6,7,8-Tetrahydrofolate + 0.000215957 Thiamine diphosphate + 0.245675 L-Threonine + 0.0550478 L-Tryptophan + 0.133541 L-Tyrosine + 0.0968419 Undecaprenyl-diphospho-N-acetylmuramoyl-(N-acetylglucosamine)-L-ala-D-glu-meso-2,6-diaminopimeloyl-D-ala-D-ala + 0.139553 UTP + 0.409798 L-Valine + 0.000330231 Zinc => 52.2462 ADP + 52.2462 H+ + 52.242 Phosphate + 0.749462 Diphosphate